A KEGG organism pathway
Organism: Chlamydia psittaci 6BC (Prokaryotes > Bacteria > Chlamydiota > Chlamydia)
Derived from the reference map by orthology, which does not show that the pathway is active here.

Reaction sequence 1 (genes listed for only part of it)
Step 1: D-Glyceraldehyde 3-phosphate + Pyruvate <=> 1-Deoxy-D-xylulose 5-phosphate. Pyruvate + D-Glyceraldehyde 3-phosphate <=> 1-Deoxy-D-xylulose 5-phosphate + CO2 (R05636, EC 2.2.1.7). Catalysed by 1-deoxy-D-xylulose-5-phosphate synthase: dxs (CPSIT_0335).
Step 2: 1-Deoxy-D-xylulose 5-phosphate => 2-C-Methyl-D-erythritol 4-phosphate. 2-C-Methyl-D-erythritol 4-phosphate + NADP+ <=> 1-Deoxy-D-xylulose 5-phosphate + NADPH + H+ (R05688, EC 1.1.1.267). Catalysed by 1-deoxy-D-xylulose-5-phosphate reductoisomerase: dxr (CPSIT_0480).
Step 3: 2-C-Methyl-D-erythritol 4-phosphate => 4-(Cytidine 5'-diphospho)-2-C-methyl-D-erythritol. 2-C-Methyl-D-erythritol 4-phosphate + CTP <=> 4-(Cytidine 5'-diphospho)-2-C-methyl-D-erythritol + Diphosphate (R05633, EC 2.7.7.60). Catalysed by 2-C-methyl-D-erythritol 4-phosphate cytidylyltransferase: ispD (CPSIT_0185).
Step 4: 4-(Cytidine 5'-diphospho)-2-C-methyl-D-erythritol => 2-Phospho-4-(cytidine 5'-diphospho)-2-C-methyl-D-erythritol. 4-(Cytidine 5'-diphospho)-2-C-methyl-D-erythritol + ATP <=> 2-Phospho-4-(cytidine 5'-diphospho)-2-C-methyl-D-erythritol + ADP (R05634, EC 2.7.1.148). Catalysed by 4-diphosphocytidyl-2-C-methyl-D-erythritol kinase: ispE (CPSIT_0865).
Step 5: 2-Phospho-4-(cytidine 5'-diphospho)-2-C-methyl-D-erythritol => 2-C-Methyl-D-erythritol 2,4-cyclodiphosphate. 2-Phospho-4-(cytidine 5'-diphospho)-2-C-methyl-D-erythritol <=> 2-C-Methyl-D-erythritol 2,4-cyclodiphosphate + CMP (R05637, EC 4.6.1.12). Catalysed by 2-C-methyl-D-erythritol 2,4-cyclodiphosphate synthase: ispF (CPSIT_0220).
Step 6: 2-C-Methyl-D-erythritol 2,4-cyclodiphosphate => 1-Hydroxy-2-methyl-2-butenyl 4-diphosphate. 2-C-Methyl-D-erythritol 2,4-cyclodiphosphate + 2 Reduced ferredoxin <=> 1-Hydroxy-2-methyl-2-butenyl 4-diphosphate + H2O + 2 Oxidized ferredoxin (R08689, EC 1.17.7.1). Catalysed by (E)-4-hydroxy-3-methylbut-2-enyl-diphosphate synthase: ispG (CPSIT_0458). Alternatively: 1-Hydroxy-2-methyl-2-butenyl 4-diphosphate + H2O + Oxidized flavodoxin <=> 2-C-Methyl-D-erythritol 2,4-cyclodiphosphate + Reduced flavodoxin (R10859, EC 1.17.7.3). Catalysed by (E)-4-hydroxy-3-methylbut-2-enyl-diphosphate synthase: ispG.
Step 7: 1-Hydroxy-2-methyl-2-butenyl 4-diphosphate => Isopentenyl diphosphate. 1-Hydroxy-2-methyl-2-butenyl 4-diphosphate + 2 Reduced ferredoxin + 2 H+ <=> Isopentenyl diphosphate + 2 Oxidized ferredoxin + H2O (R05884, EC 1.17.7.4). Catalysed by 4-hydroxy-3-methylbut-2-en-1-yl diphosphate reductase: ispH (CPSIT_0790).
Step 8: Isopentenyl diphosphate <=> Dimethylallyl diphosphate. Reaction R01123. No gene is listed for this step.

Reaction sequence 2
Step 1: Dimethylallyl diphosphate + Isopentenyl diphosphate => Geranyl diphosphate. Dimethylallyl diphosphate + Isopentenyl diphosphate <=> Diphosphate + Geranyl diphosphate (R01658, EC 2.5.1.1). Catalysed by geranylgeranyl diphosphate synthase, type II: CPSIT_1069.
Step 2: Geranyl diphosphate + Isopentenyl diphosphate => trans,trans-Farnesyl diphosphate. Geranyl diphosphate + Isopentenyl diphosphate <=> Diphosphate + trans,trans-Farnesyl diphosphate (R02003, EC 2.5.1.10). Catalysed by geranylgeranyl diphosphate synthase, type II: CPSIT_1069.
Step 3: trans,trans-Farnesyl diphosphate + Isopentenyl diphosphate => Geranylgeranyl diphosphate. trans,trans-Farnesyl diphosphate + Isopentenyl diphosphate <=> Diphosphate + Geranylgeranyl diphosphate (R02061, EC 2.5.1.29). Catalysed by geranylgeranyl diphosphate synthase, type II: CPSIT_1069.

Further reactions
  trans-Anhydromevalonate 5-phosphate => Isopentenyl phosphate. trans-Anhydromevalonate 5-phosphate <=> Isopentenyl phosphate + CO2 (R12895, EC 4.1.1.126). Catalysed by flavin prenyltransferase: CPSIT_0559.
  1-Hydroxy-2-methyl-2-butenyl 4-diphosphate => Dimethylallyl diphosphate. Dimethylallyl diphosphate + 2 Oxidized ferredoxin + H2O <=> 1-Hydroxy-2-methyl-2-butenyl 4-diphosphate + 2 Reduced ferredoxin + 2 H+ (R08210, EC 1.17.7.4). Catalysed by 4-hydroxy-3-methylbut-2-en-1-yl diphosphate reductase: ispH.
  trans,trans-Farnesyl diphosphate => di-trans,poly-cis-Undecaprenyl diphosphate. trans,trans-Farnesyl diphosphate + 8 Isopentenyl diphosphate <=> di-trans,poly-cis-Undecaprenyl diphosphate + 8 Diphosphate (R06447, EC 2.5.1.31). Catalysed by undecaprenyl diphosphate synthase: uppS (CPSIT_0198).

Compounds on the reference map, across all species
Pyruvate; Acetyl-CoA; D-Glyceraldehyde 3-phosphate; Isopentenyl diphosphate; Dimethylallyl diphosphate; Acetoacetyl-CoA; Geranyl diphosphate; Geranylgeranyl diphosphate; (S)-3-Hydroxy-3-methylglutaryl-CoA; (R)-Mevalonate; trans,trans-Farnesyl diphosphate; (R)-5-Phosphomevalonate; (2E,6E)-Farnesol; (R)-5-Diphosphomevalonate; all-trans-Hexaprenyl diphosphate; cis-1,4-Polyisoprene; 2-trans,6-trans-Farnesal; all-trans-Nonaprenyl diphosphate; all-trans-Octaprenyl diphosphate; all-trans-Heptaprenyl diphosphate; all-trans-Pentaprenyl diphosphate; Protein C-terminal S-farnesyl-L-cysteine; di-trans,poly-cis-Undecaprenyl diphosphate; Protein C-terminal S-farnesyl-L-cysteine methyl ester; Phytyl diphosphate; ditrans,polycis-Polyprenyl diphosphate; Polyprenol; 2-C-Methyl-D-erythritol 4-phosphate; 4-(Cytidine 5'-diphospho)-2-C-methyl-D-erythritol; 2-Phospho-4-(cytidine 5'-diphospho)-2-C-methyl-D-erythritol; 1-Deoxy-D-xylulose 5-phosphate; 2-C-Methyl-D-erythritol 2,4-cyclodiphosphate; 1-Hydroxy-2-methyl-2-butenyl 4-diphosphate; Isoprene; 2-cis,6-trans-Farnesyl diphosphate; all-trans-Decaprenyl diphosphate; trans,octacis-Decaprenyl diphosphate; Farnesylcysteine; 2-cis,6-cis-Farnesyl diphosphate; tritrans,heptacis-Undecaprenyl diphosphate; trans,polycis-Polyprenyl diphosphate; S-Farnesyl protein; trans,trans-Farnesyl phosphate; Isopentenyl phosphate; (R)-Mevalonate 3-phosphate; (R)-Mevalonate 3,5-bisphosphate; trans-Anhydromevalonate 5-phosphate

This pathway is Terpenoid backbone biosynthesis - Chlamydia psittaci 6BC.
KEGG pathway chp00900
Class: Metabolism > Metabolism of terpenoids and polyketides

Terpenoids, also known as isoprenoids, are a large class of natural products consisting of isoprene (C5) units. There are two biosynthetic pathways, the mevalonate pathway and the non-mevalonate pathway or the MEP/DOXP pathway, for the terpenoid building blocks: isopentenyl diphosphate (IPP) and dimethylallyl diphosphate (DMAPP). The action of prenyltransferases then generates higher-order building blocks: geranyl diphosphate (GPP), farsenyl diphosphate (FPP), and geranylgeranyl diphosphate (GGPP), which are the precursors of monoterpenoids (C10), sesquiterpenoids (C15), and diterpenoids (C20), respectively. Condensation of these building blocks gives rise to the precursors of sterols (C30) and carotenoids (C40). The MEP/DOXP pathway is absent in higher animals and fungi, but in green plants the MEP/DOXP and mevalonate pathways co-exist in separate cellular compartments. The MEP/DOXP pathway, operating in the plastids, is responsible for the formation of essential oil monoterpenes and linalyl acetate, some sesquiterpenes, diterpenes, and carotenoids and phytol. The mevalonate pathway, operating in the cytosol, gives rise to triterpenes, sterols, and most sesquiterpenes.

Related pathways
  Glycolysis / Gluconeogenesis; Ubiquinone and other terpenoid-quinone biosynthesis; Cysteine and methionine metabolism
